L-histidine biosynthesis in Histidinibacterium aquaticum

Class: Amino-acid biosynthesis. Proteins placed by automatic annotation (unreviewed entries).

Sub-pathway: L-histidine from 5-phospho-alpha-D-ribose 1-diphosphate
Step 1 of 9: ATP phosphoribosyltransferase (EC 2.4.2.17). Genes: F3S47_04035 (A0A5J5GQG7)
  1-(5-phospho-beta-D-ribosyl)-ATP + diphosphate = 5-phospho-alpha-D-ribose 1-diphosphate + ATP [RHEA:18473]
Step 2 of 9: phosphoribosyl-ATP diphosphatase (EC 3.6.1.31). Genes: hisE (F3S47_17530, A0A5J5GCJ8)
  1-(5-phospho-beta-D-ribosyl)-ATP + H2O = 1-(5-phospho-beta-D-ribosyl)-5'-AMP + diphosphate + H(+) [RHEA:22828]
Step 3 of 9: phosphoribosyl-AMP cyclohydrolase (EC 3.5.4.19); phosphoribosyl-ATP diphosphatase (EC 3.6.1.31). Genes: hisI (F3S47_07465, A0A5J5GNG2)
  1-(5-phospho-beta-D-ribosyl)-5'-AMP + H2O = 1-(5-phospho-beta-D-ribosyl)-5-[(5-phospho-beta-D-ribosylamino)methylideneamino]imidazole-4-carboxamide [RHEA:20049]
  1-(5-phospho-beta-D-ribosyl)-ATP + H2O = 1-(5-phospho-beta-D-ribosyl)-5'-AMP + diphosphate + H(+) [RHEA:22828]
Step 4 of 9: 1-(5-phosphoribosyl)-5-[(5-phosphoribosylamino)methylideneamino]imidazole-4-carboxamide isomerase (EC 5.3.1.16). Genes: hisA (F3S47_17520, A0A5J5GCK7)
  1-(5-phospho-beta-D-ribosyl)-5-[(5-phospho-beta-D-ribosylamino)methylideneamino]imidazole-4-carboxamide = 5-[(5-phospho-1-deoxy-D-ribulos-1-ylimino)methylamino]-1-(5-phospho-beta-D-ribosyl)imidazole-4-carboxamide [RHEA:15469]
Step 5 of 9: imidazole glycerol-phosphate synthase (EC 4.3.2.10). Genes: hisF (F3S47_17525, A0A5J5GC01)
  5-[(5-phospho-1-deoxy-D-ribulos-1-ylimino)methylamino]-1-(5-phospho-beta-D-ribosyl)imidazole-4-carboxamide + L-glutamine = D-erythro-1-(imidazol-4-yl)glycerol 3-phosphate + 5-amino-1-(5-phospho-beta-D-ribosyl)imidazole-4-carboxamide + L-glutamate + H(+) [RHEA:24793]
Step 5 of 9: imidazole glycerol-phosphate synthase (EC 4.3.2.10); glutaminase (EC 3.5.1.2). Genes: hisH (F3S47_17490, A0A5J5GD39)
  5-[(5-phospho-1-deoxy-D-ribulos-1-ylimino)methylamino]-1-(5-phospho-beta-D-ribosyl)imidazole-4-carboxamide + L-glutamine = D-erythro-1-(imidazol-4-yl)glycerol 3-phosphate + 5-amino-1-(5-phospho-beta-D-ribosyl)imidazole-4-carboxamide + L-glutamate + H(+) [RHEA:24793]
  L-glutamine + H2O = L-glutamate + NH4(+) [RHEA:15889]
Step 6 of 9: imidazoleglycerol-phosphate dehydratase (EC 4.2.1.19). Genes: hisB (F3S47_17485, A0A5J5GCD6)
  D-erythro-1-(imidazol-4-yl)glycerol 3-phosphate = 3-(imidazol-4-yl)-2-oxopropyl phosphate + H2O [RHEA:11040]
Step 7 of 9: histidinol-phosphate transaminase (EC 2.6.1.9). Genes: hisC (F3S47_12390, A0A5J5GJ65)
  L-histidinol phosphate + 2-oxoglutarate = 3-(imidazol-4-yl)-2-oxopropyl phosphate + L-glutamate [RHEA:23744]
Step 9 of 9: histidinol dehydrogenase (EC 1.1.1.23). Genes: hisD (F3S47_02000, A0A5J5GPF9)
  L-histidinol + 2 NAD(+) + H2O = L-histidine + 2 NADH + 3 H(+) [RHEA:20641]
